One subsystem of EMBL GEMs Desulfomicrobium baculatum DSM 4028, a genome-scale metabolic model of Desulfomicrobium baculatum DSM 4028: 12 reactions and 12 genes.
The model file names no subsystems; reactions are grouped by the subsystem or pathway that their identifiers have in BiGG, VMH, KEGG or MetaCyc, so a group may be only a fragment of its pathway.

1. Homoserine O trans acetylase, EC 2.3.1.31
   Acetyl-CoA + L-Homoserine <=> CoA + O Acetyl L homoserine  (cytosol)
   Genes: WP_015772979.1 or WP_015774307.1 or WP_015774309.1 or (WP_015774309.1 and WP_043812419.1)

2. O acetylhomoserine  thiol  lyase, EC 2.5.1.49
   Hydrogen sulfide + O Acetyl L homoserine => Acetate + H+ + L-Homocysteine  (cytosol)
   Genes: WP_015774307.1

3. Adenosylhomocysteinase, EC 3.3.1.1
   S-Adenosyl-L-homocysteine + H2O <=> Adenosine + L-Homocysteine  (cytosol)
   Genes: WP_015774474.1

4. Methionine synthase, EC 2.1.1.13
   5-Methyltetrahydrofolate + L-Homocysteine => H+ + L-Methionine + 5,6,7,8-Tetrahydrofolate  (cytosol)
   Genes: WP_015774040.1 or WP_015774280.1

5. Methionine adenosyltransferase, EC 2.5.1.6
   ATP + H2O + L-Methionine => S-Adenosyl-L-methionine + Phosphate + Diphosphate  (cytosol)
   Genes: WP_015774473.1

6. Cytosine 5 methyltransferase, EC 2.1.1.37
   S-Adenosyl-L-methionine + Cytosine <=> S-Adenosyl-L-homocysteine + H+ + 5-Methylcytosine  (cytosol)

7. Methionine oxidation 2 (spontaneous)
   Hydrogen peroxide + L-Methionine => H2O + L-methionine-R-sulfoxide  (cytosol)
   Genes: none (spontaneous)

8. L-methionine-R-sulfoxide reductase, EC 1.8.4.14
   L-methionine-R-sulfoxide + Reduced thioredoxin => H2O + L-Methionine + Oxidized thioredoxin  (cytosol)
   Genes: WP_015773683.1 or (WP_012805518.1 and WP_015773683.1) or (WP_015773340.1 and WP_015773683.1)

9. Homoserine O-succinyltransferase, EC 2.3.1.46
   L-Homoserine + Succinyl-CoA => CoA + O-Succinyl-L-homoserine  (cytosol)

10. O-succinylhomoserine lyase (L-cysteine), EC 2.5.1.48
   L-Cysteine + O-Succinyl-L-homoserine => L-Cystathionine + H+ + Succinate  (cytosol)
   Genes: WP_015774307.1

11. Cystathionine b-lyase, EC 4.4.1.8
   L-Cystathionine + H2O => L-Homocysteine + Ammonium + Pyruvate  (cytosol)
   Genes: WP_050762021.1

12. O-succinylhomoserine lyase (H2S), EC 2.5.1.48
   Hydrogen sulfide + O-Succinyl-L-homoserine => H+ + L-Homocysteine + Succinate  (cytosol)
   Genes: WP_015774307.1

Subsystem: Methionine Metabolism